Organism: Manihot esculenta
Source: PlantRegMap
Method: promoter scan with the factor's binding motif, no further support

Genes with the motif in their promoter (536):
Manes.01G000600, Manes.01G003800, Manes.01G030100, Manes.01G040100, Manes.01G053300, Manes.01G053400, Manes.01G053500, Manes.01G056100, Manes.01G057700, Manes.01G062000, Manes.01G066300, Manes.01G067000, Manes.01G087900, Manes.01G089000, Manes.01G097800, Manes.01G098500, Manes.01G099800, Manes.01G099900, Manes.01G104600, Manes.01G118900, Manes.01G144100, Manes.01G144300, Manes.01G161400, Manes.01G163200, Manes.01G166500,
Manes.01G166600, Manes.01G170700, Manes.01G188000, Manes.01G190400, Manes.01G194700, Manes.01G200400, Manes.01G200900, Manes.01G201000, Manes.01G202100, Manes.01G206400, Manes.01G212200, Manes.01G214600, Manes.01G214900, Manes.01G216800, Manes.01G216900, Manes.01G226600, Manes.01G227100, Manes.01G231700, Manes.01G234000, Manes.01G245100, Manes.01G247300, Manes.01G258500, Manes.01G263100, Manes.01G272300, Manes.02G002100,
Manes.02G014800, Manes.02G022700, Manes.02G060200, Manes.02G063300, Manes.02G066800, Manes.02G074600, Manes.02G075900, Manes.02G076000, Manes.02G076900, Manes.02G081000, Manes.02G085400, Manes.02G091800, Manes.02G096600, Manes.02G099600, Manes.02G101500, Manes.02G103100, Manes.02G105200, Manes.02G114000, Manes.02G116700, Manes.02G120100, Manes.02G134700, Manes.02G144800, Manes.02G146400, Manes.02G147200, Manes.02G155000,
Manes.02G157100, Manes.02G160800, Manes.02G163400, Manes.02G166800, Manes.02G181700, Manes.02G188100, Manes.02G199500, Manes.02G208300, Manes.03G002900, Manes.03G015600, Manes.03G028600, Manes.03G030900, Manes.03G037300, Manes.03G041700, Manes.03G043300, Manes.03G047500, Manes.03G052500, Manes.03G055300, Manes.03G055400, Manes.03G081700, Manes.03G083500, Manes.03G086700, Manes.03G090500, Manes.03G105700, Manes.03G107500,
Manes.03G107900, Manes.03G112000, Manes.03G117500, Manes.03G123000, Manes.03G126400, Manes.03G126800, Manes.03G129100, Manes.03G131100, Manes.03G140100, Manes.03G164700, Manes.03G168500, Manes.03G169600, Manes.03G172700, Manes.03G177300, Manes.03G178200, Manes.03G187200, Manes.03G188700, Manes.03G201000, Manes.04G004900, Manes.04G010100, Manes.04G020400, Manes.04G024600, Manes.04G028900, Manes.04G029400, Manes.04G029700,
Manes.04G055500, Manes.04G058700, Manes.04G083300, Manes.04G087700, Manes.04G099600, Manes.04G099800, Manes.04G103700, Manes.04G104000, Manes.04G104600, Manes.04G119900, Manes.04G124500, Manes.04G146300, Manes.04G160300, Manes.04G165400, Manes.05G004300, Manes.05G005400, Manes.05G017000, Manes.05G018400, Manes.05G019600, Manes.05G023500, Manes.05G031700, Manes.05G032700, Manes.05G034700, Manes.05G061200, Manes.05G067500,
Manes.05G069600, Manes.05G078100, Manes.05G081100, Manes.05G087100, Manes.05G094600, Manes.05G095100, Manes.05G103200, Manes.05G104500, Manes.05G107100, Manes.05G109900, Manes.05G116700, Manes.05G120000, Manes.05G130400, Manes.05G137600, Manes.05G140200, Manes.05G141400, Manes.05G147800, Manes.05G154900, Manes.05G156800, Manes.05G163400, Manes.05G164500, Manes.05G166500, Manes.05G169200, Manes.05G170600, Manes.05G172100,
Manes.05G186400, Manes.05G194100, Manes.05G197800, Manes.05G199200, Manes.05G201100, Manes.05G201700, Manes.05G205300, Manes.05G205900, Manes.06G017300, Manes.06G022300, Manes.06G024900, Manes.06G025600, Manes.06G031800, Manes.06G053200, Manes.06G056800, Manes.06G084300, Manes.06G087800, Manes.06G087900, Manes.06G090200, Manes.06G093600, Manes.06G095200, Manes.06G098700, Manes.06G101000, Manes.06G106300, Manes.06G111900,
Manes.06G112000, Manes.06G112900, Manes.06G120400, Manes.06G122500, Manes.06G129500, Manes.06G134400, Manes.06G142200, Manes.06G142700, Manes.06G146400, Manes.06G146900, Manes.06G161300, Manes.06G175700, Manes.07G003300, Manes.07G006700, Manes.07G009100, Manes.07G017400, Manes.07G021500, Manes.07G021600, Manes.07G031300, Manes.07G033300, Manes.07G047200, Manes.07G059500, Manes.07G059600, Manes.07G060600, Manes.07G063800,
Manes.07G064200, Manes.07G065900, Manes.07G067000, Manes.07G072400, Manes.07G083100, Manes.07G102800, Manes.07G106500, Manes.07G110500, Manes.07G111100, Manes.07G125200, Manes.07G126100, Manes.08G003800, Manes.08G008400, Manes.08G016400, Manes.08G027100, Manes.08G045700, Manes.08G052900, Manes.08G059500, Manes.08G063200, Manes.08G063500, Manes.08G071100, Manes.08G078500, Manes.08G083900, Manes.08G090700, Manes.08G096300,
Manes.08G098300, Manes.08G104000, Manes.08G115900, Manes.08G121300, Manes.08G122300, Manes.08G124800, Manes.08G129900, Manes.08G134900, Manes.08G144900, Manes.08G150300, Manes.08G158200, Manes.08G158700, Manes.08G159100, Manes.09G010700, Manes.09G022200, Manes.09G045300, Manes.09G046900, Manes.09G047100, Manes.09G056800, Manes.09G065000, Manes.09G071300, Manes.09G072000, Manes.09G072900, Manes.09G073400, Manes.09G092000,
Manes.09G092500, Manes.09G093700, Manes.09G099100, Manes.09G107300, Manes.09G110500, Manes.09G111000, Manes.09G113300, Manes.09G115300, Manes.09G125000, Manes.09G129100, Manes.09G129200, Manes.09G138100, Manes.09G147000, Manes.09G155900, Manes.09G159300, Manes.09G183400, Manes.10G005300, Manes.10G006400, Manes.10G017600, Manes.10G033400, Manes.10G045000, Manes.10G046100, Manes.10G081500, Manes.10G093200, Manes.10G132300,
Manes.10G139300, Manes.10G139800, Manes.10G140100, Manes.10G144600, Manes.11G022900, Manes.11G030300, Manes.11G040600, Manes.11G040800, Manes.11G043600, Manes.11G045100, Manes.11G045600, Manes.11G055700, Manes.11G093500, Manes.11G097700, Manes.11G100400, Manes.11G105100, Manes.11G108800, Manes.11G113600, Manes.11G116200, Manes.11G119700, Manes.11G133300, Manes.11G140200, Manes.11G140400, Manes.11G140500, Manes.11G143200,
Manes.11G151700, Manes.11G154100, Manes.12G000200, Manes.12G003600, Manes.12G009100, Manes.12G010200, Manes.12G017000, Manes.12G026100, Manes.12G029300, Manes.12G040300, Manes.12G051700, Manes.12G059600, Manes.12G067800, Manes.12G067900, Manes.12G074500, Manes.12G084500, Manes.12G100000, Manes.12G102400, Manes.12G108500, Manes.12G115400, Manes.12G117700, Manes.12G118800, Manes.12G131900, Manes.12G154500, Manes.13G003400,
Manes.13G009300, Manes.13G022700, Manes.13G024600, Manes.13G033100, Manes.13G053500, Manes.13G064200, Manes.13G071700, Manes.13G074000, Manes.13G087000, Manes.13G089500, Manes.13G100100, Manes.13G102300, Manes.13G105700, Manes.13G119500, Manes.13G121300, Manes.13G121600, Manes.13G122300, Manes.13G124800, Manes.13G130500, Manes.13G134800, Manes.13G136100, Manes.13G152100, Manes.14G000800, Manes.14G002800, Manes.14G002900,
Manes.14G004000, Manes.14G007700, Manes.14G010100, Manes.14G016000, Manes.14G019600, Manes.14G024100, Manes.14G026000, Manes.14G029500, Manes.14G034500, Manes.14G036300, Manes.14G044900, Manes.14G050700, Manes.14G056800, Manes.14G060200, Manes.14G061100, Manes.14G062800, Manes.14G064900, Manes.14G071100, Manes.14G071900, Manes.14G077300, Manes.14G085700, Manes.14G105000, Manes.14G107300, Manes.14G108100, Manes.14G130700,
Manes.14G131900, Manes.14G133900, Manes.14G134600, Manes.14G135600, Manes.14G136800, Manes.14G148400, Manes.14G154700, Manes.14G165900, Manes.14G168000, Manes.14G170800, Manes.14G172400, Manes.15G012600, Manes.15G013300, Manes.15G015600, Manes.15G019900, Manes.15G021800, Manes.15G023000, Manes.15G034600, Manes.15G037300, Manes.15G037800, Manes.15G040200, Manes.15G043600, Manes.15G045500, Manes.15G048700, Manes.15G055700,
Manes.15G060000, Manes.15G067000, Manes.15G067300, Manes.15G068200, Manes.15G068700, Manes.15G084200, Manes.15G096100, Manes.15G105700, Manes.15G107700, Manes.15G116000, Manes.15G116300, Manes.15G116700, Manes.15G121800, Manes.15G124800, Manes.15G126100, Manes.15G130900, Manes.15G133200, Manes.15G146700, Manes.15G150600, Manes.15G150900, Manes.15G151900, Manes.15G154400, Manes.15G158400, Manes.15G159000, Manes.15G160300,
Manes.15G160500, Manes.15G163700, Manes.15G167900, Manes.15G168100, Manes.15G181900, Manes.15G184500, Manes.15G187400, Manes.15G189900, Manes.15G191900, Manes.16G011900, Manes.16G017300, Manes.16G020600, Manes.16G037100, Manes.16G043600, Manes.16G045800, Manes.16G070400, Manes.16G079000, Manes.16G080300, Manes.16G087100, Manes.16G088500, Manes.16G090900, Manes.16G092900, Manes.16G094600, Manes.16G097300, Manes.16G107200,
Manes.16G134700, Manes.16G134900, Manes.17G001400, Manes.17G008500, Manes.17G026300, Manes.17G026900, Manes.17G035000, Manes.17G050100, Manes.17G050200, Manes.17G054800, Manes.17G058900, Manes.17G060100, Manes.17G060600, Manes.17G062700, Manes.17G064300, Manes.17G067000, Manes.17G071700, Manes.17G073500, Manes.17G080300, Manes.17G088000, Manes.17G090700, Manes.17G094900, Manes.17G097600, Manes.17G102900, Manes.17G108200,
Manes.17G112900, Manes.17G114600, Manes.17G116200, Manes.17G116700, Manes.18G006400, Manes.18G007600, Manes.18G017100, Manes.18G019100, Manes.18G032000, Manes.18G034200, Manes.18G037400, Manes.18G041100, Manes.18G043300, Manes.18G043600, Manes.18G045600, Manes.18G048600, Manes.18G066700, Manes.18G066800, Manes.18G068700, Manes.18G071100, Manes.18G086800, Manes.18G090100, Manes.18G111500, Manes.18G119500, Manes.18G129400,
Manes.18G129500, Manes.18G129900, Manes.18G138600, Manes.S035300, Manes.S040600, Manes.S053400, Manes.S059300, Manes.S061700, Manes.S070600, Manes.S095300, Manes.S099700

Regulon: Manes.05G018700 targets
